variegate porphyria pathway
Mus musculus, Rat Genome Database Pathway Ontology annotations

One of several liver porphyrias, all resulting from alterations in the heme biosynthetic pathway. Here, the deficient enzyme is protoporphyrinogen oxidase.

Identifier: PW:0001785
Synonyms: porphyria variegata disease pathway; protocoproporphyria pathway; protoporphyrinogen oxidase deficiency pathway
Parent terms: is a hepatic porphyria pathway
Evidence codes: ISO sequence orthology

Genes annotated directly: ISO from SMPDB (14):
- Hmbs (hydroxymethylbilane synthase)
- Uros (uroporphyrinogen III synthase)
- Ftmt (ferritin mitochondrial)
- Alad (aminolevulinate, delta-, dehydratase)
- Hmox1 (heme oxygenase 1)
- Fech (ferrochelatase)
- Cpox (coproporphyrinogen oxidase)
- Alas1 (aminolevulinic acid synthase 1)
- Blvra (biliverdin reductase A)
- Gusb (glucuronidase, beta)
- Cox15 (cytochrome c oxidase assembly protein 15)
- Urod (uroporphyrinogen decarboxylase)
- Cox10 (heme A:farnesyltransferase cytochrome c oxidase assembly factor 10)
- Ppox (protoporphyrinogen oxidase)
